Isopentenyl diphosphate biosynthesis via DXP pathway in Tsukamurella tyrosinosolvens

Class: Isoprenoid biosynthesis. Proteins placed by automatic annotation (unreviewed entries).

Sub-pathway: isopentenyl diphosphate from 1-deoxy-D-xylulose 5-phosphate
Step 1 of 6: 1-deoxy-D-xylulose-5-phosphate reductoisomerase (EC 1.1.1.267). Genes: dxr (SAMN04489793_2072, A0A1H4RS00)
  2-C-methyl-D-erythritol 4-phosphate + NADP(+) = 1-deoxy-D-xylulose 5-phosphate + NADPH + H(+) [RHEA:13717]
Step 3 of 6: 4-(cytidine 5'-diphospho)-2-C-methyl-D-erythritol kinase (EC 2.7.1.148). Genes: ispE (SAMN04489793_1293, A0A1H4NWI5)
  4-CDP-2-C-methyl-D-erythritol + ATP = 4-CDP-2-C-methyl-D-erythritol 2-phosphate + ADP + H(+) [RHEA:18437]
Step 5 of 6: (E)-4-hydroxy-3-methylbut-2-enyl-diphosphate synthase (flavodoxin) (EC 1.17.7.3). Genes: ispG (SAMN04489793_2074, A0A1H4RSK3)
  (2E)-4-hydroxy-3-methylbut-2-enyl diphosphate + oxidized [flavodoxin] + H2O + 2 H(+) = 2-C-methyl-D-erythritol 2,4-cyclic diphosphate + reduced [flavodoxin] [RHEA:43604]
Step 6 of 6: 4-hydroxy-3-methylbut-2-enyl diphosphate reductase (EC 1.17.7.4). Genes: ispH (SAMN04489793_1422, A0A1H4PER2)
  dimethylallyl diphosphate + 2 oxidized [2Fe-2S]-[ferredoxin] + H2O = (2E)-4-hydroxy-3-methylbut-2-enyl diphosphate + 2 reduced [2Fe-2S]-[ferredoxin] + 2 H(+) [RHEA:24825]
  isopentenyl diphosphate + 2 oxidized [2Fe-2S]-[ferredoxin] + H2O = (2E)-4-hydroxy-3-methylbut-2-enyl diphosphate + 2 reduced [2Fe-2S]-[ferredoxin] + 2 H(+) [RHEA:24488]
